L-leucine biosynthesis in Nitrobacter winogradskyi Nb-255

Class: Amino-acid biosynthesis. Proteins placed by automatic annotation (unreviewed entries).

Sub-pathway: L-leucine from 3-methyl-2-oxobutanoate
Step 4 of 4: branched-chain-amino-acid transaminase (EC 2.6.1.42). Genes: Nwi_2520 (Q3SPL8)
  L-leucine + 2-oxoglutarate = 4-methyl-2-oxopentanoate + L-glutamate [RHEA:18321]
  L-valine + 2-oxoglutarate = 3-methyl-2-oxobutanoate + L-glutamate [RHEA:24813]
  L-isoleucine + 2-oxoglutarate = (S)-3-methyl-2-oxopentanoate + L-glutamate [RHEA:24801]
